Phosphatidylcholine biosynthesis in Lentithecium fluviatile CBS 122367

Class: Phospholipid metabolism. Proteins placed by automatic annotation (unreviewed entries).

Member: phosphatidylethanolamine N-methyltransferase (EC 2.1.1.17). Genes: K458DRAFT_413299 (A0A6G1JJA7)
  a 1,2-diacyl-sn-glycero-3-phosphoethanolamine + S-adenosyl-L-methionine = a 1,2-diacyl-sn-glycero-3-phospho-N-methylethanolamine + S-adenosyl-L-homocysteine + H(+) [RHEA:11164]
Member: phosphatidyl-N-methylethanolamine N-methyltransferase (EC 2.1.1.71). Genes: K458DRAFT_334292 (A0A6G1J8H5)
  a 1,2-diacyl-sn-glycero-3-phospho-N,N-dimethylethanolamine + S-adenosyl-L-methionine = a 1,2-diacyl-sn-glycero-3-phosphocholine + S-adenosyl-L-homocysteine + H(+) [RHEA:32739]
  a 1,2-diacyl-sn-glycero-3-phospho-N-methylethanolamine + S-adenosyl-L-methionine = a 1,2-diacyl-sn-glycero-3-phospho-N,N-dimethylethanolamine + S-adenosyl-L-homocysteine + H(+) [RHEA:32735]
